Organism: Digitaria exilis
Source: MapMan bin assignment (PLAZA 5.0)

Subgroup 1 (3):
Dexi7A01G0023990, Dexi7B01G0024550, DexiUA01G0015040

Subgroup 2 (2):
Dexi7A01G0009190, Dexi7B01G0010100

Subgroup 3 (2):
Dexi7B01G0017190, Dexi7A01G0016590

MapMan bin: Protein modification > phosphorylation > TKL protein kinase superfamily > URK kinase families
Identifier: 18.4.1.29
Parent bin: Protein modification > phosphorylation > TKL protein kinase superfamily
Child terms with annotated genes: Protein modification > phosphorylation > TKL protein kinase superfamily > URK kinase families > protein kinase (URK-1) (3); Protein modification > phosphorylation > TKL protein kinase superfamily > URK kinase families > protein kinase (URK-2) (2); Protein modification > phosphorylation > TKL protein kinase superfamily > URK kinase families > protein kinase (URK-3) (2)
